# Tyrosine metabolism - Corynebacterium urealyticum DSM 7111
KEGG pathway cua00350
Organism: Corynebacterium urealyticum DSM 7111 (Prokaryotes > Bacteria > Actinomycetota > Corynebacterium)
Genes are placed on KEGG's reference pathway by orthology. The organism may not use every step.
Class: Metabolism > Amino acid metabolism

Reactions:
L-Tyrosine <=> 3-(4-Hydroxyphenyl)pyruvate. L-Tyrosine + 2-Oxoglutarate <=> 3-(4-Hydroxyphenyl)pyruvate + L-Glutamate (R00734, EC 2.6.1.9). Catalysed by histidinol-phosphate aminotransferase: aroT (CU7111_1860), hisC (CU7111_1157).
3-Fumarylpyruvate => Pyruvate + Fumarate. 3-Fumarylpyruvate + H2O <=> Fumarate + Pyruvate (R01085, EC 3.7.1.5). Catalysed by acylpyruvate hydrolase: CU7111_1611.
Succinate semialdehyde => Succinate. Succinate semialdehyde + NAD+ + H2O <=> Succinate + NADH + H+ (R00713, EC 1.2.1.16). Catalysed by succinate-semialdehyde dehydrogenase / glutarate-semialdehyde dehydrogenase: CU7111_1459, CU7111_1693, CU7111_0573.
Succinate semialdehyde => Succinate. Succinate semialdehyde + NADP+ + H2O <=> Succinate + NADPH + H+ (R00714, EC 1.2.1.16, 1.2.1.79). Catalysed by succinate-semialdehyde dehydrogenase / glutarate-semialdehyde dehydrogenase: CU7111_1459, CU7111_1693, CU7111_0573.
3,4-Dihydroxyphenylethyleneglycol <=> 3,4-Dihydroxymandelaldehyde. 3,4-Dihydroxyphenylethyleneglycol + NAD+ <=> 3,4-Dihydroxymandelaldehyde + NADH + H+ (R04880, EC 1.1.1.1). Catalysed by alcohol dehydrogenase, propanol-preferring: adhA (CU7111_1762).
